A KEGG organism pathway
Organism: Arcobacter acticola (Prokaryotes > Bacteria > Campylobacterota > Arcobacter)
Projected from a reference pathway through KEGG orthologs, so not all of it need apply to this organism.

Reaction sequence 1
1. 5-Phospho-alpha-D-ribose 1-diphosphate <=> 1-(5-Phospho-D-ribosyl)-ATP. 1-(5-Phospho-D-ribosyl)-ATP + Diphosphate <=> ATP + 5-Phospho-alpha-D-ribose 1-diphosphate (R01071, EC 2.4.2.17). Catalysed by ATP phosphoribosyltransferase: hisG(S) (AACT_0517).
2. 1-(5-Phospho-D-ribosyl)-ATP => Phosphoribosyl-AMP. 1-(5-Phospho-D-ribosyl)-ATP + H2O <=> Phosphoribosyl-AMP + Diphosphate (R04035, EC 3.6.1.31). Catalysed by phosphoribosyl-AMP cyclohydrolase / phosphoribosyl-ATP pyrophosphohydrolase: hisIE (AACT_0183).
3. Phosphoribosyl-AMP => 5-(5-Phospho-D-ribosylaminoformimino)-1-(5-phosphoribosyl)-imidazole-4-carboxamide. Phosphoribosyl-AMP + H2O <=> 5-(5-Phospho-D-ribosylaminoformimino)-1-(5-phosphoribosyl)-imidazole-4-carboxamide (R04037, EC 3.5.4.19). Catalysed by phosphoribosyl-AMP cyclohydrolase / phosphoribosyl-ATP pyrophosphohydrolase: hisIE.
4. 5-(5-Phospho-D-ribosylaminoformimino)-1-(5-phosphoribosyl)-imidazole-4-carboxamide <=> N-(5'-Phospho-D-1'-ribulosylformimino)-5-amino-1-(5''-phospho-D-ribosyl)-4-imidazolecarboxamide (R04640, EC 5.3.1.16). Catalysed by phosphoribosylformimino-5-aminoimidazole carboxamide ribotide isomerase: hisA (AACT_0728).
5. N-(5'-Phospho-D-1'-ribulosylformimino)-5-amino-1-(5''-phospho-D-ribosyl)-4-imidazolecarboxamide => D-erythro-1-(Imidazol-4-yl)glycerol 3-phosphate. N-(5'-Phospho-D-1'-ribulosylformimino)-5-amino-1-(5''-phospho-D-ribosyl)-4-imidazolecarboxamide + L-Glutamine <=> D-erythro-1-(Imidazol-4-yl)glycerol 3-phosphate + 1-(5'-Phosphoribosyl)-5-amino-4-imidazolecarboxamide + L-Glutamate (R04558, EC 4.3.2.10). Catalysed by imidazole glycerol-phosphate synthase subunit HisF: hisF (AACT_0134); imidazole glycerol-phosphate synthase subunit HisH: hisH (AACT_0730).
6. D-erythro-1-(Imidazol-4-yl)glycerol 3-phosphate => 3-(Imidazol-4-yl)-2-oxopropyl phosphate. D-erythro-1-(Imidazol-4-yl)glycerol 3-phosphate <=> 3-(Imidazol-4-yl)-2-oxopropyl phosphate + H2O (R03457, EC 4.2.1.19). Catalysed by imidazoleglycerol-phosphate dehydratase: hisB (AACT_1330).
7. 3-(Imidazol-4-yl)-2-oxopropyl phosphate <=> L-Histidinol phosphate. L-Histidinol phosphate + 2-Oxoglutarate <=> 3-(Imidazol-4-yl)-2-oxopropyl phosphate + L-Glutamate (R03243, EC 2.6.1.9). Catalysed by histidinol-phosphate aminotransferase: hisC (AACT_2723).
8. L-Histidinol phosphate => L-Histidinol. L-Histidinol phosphate + H2O <=> L-Histidinol + Orthophosphate (R03013, EC 3.1.3.15). Catalysed by histidinol-phosphatase (PHP family): hisJ (AACT_2550).
9. L-Histidinol => L-Histidinal. L-Histidinol + NAD+ <=> L-Histidinal + NADH + H+ (R03012, EC 1.1.1.23). Catalysed by histidinol dehydrogenase: hisD (AACT_0621).
10. L-Histidinal => L-Histidine. L-Histidinal + H2O + NAD+ <=> L-Histidine + NADH + H+ (R01163, EC 1.1.1.23). Catalysed by histidinol dehydrogenase: hisD.

Compounds on the reference map, across all species
L-Glutamate; 2-Oxoglutarate; L-Aspartate; 5-Phospho-alpha-D-ribose 1-diphosphate; L-Histidine; Carnosine; Histamine; N-Formimino-L-glutamate; Urocanate; L-Histidinol; N-Formyl-L-aspartate; N-Formyl-L-glutamate; L-Histidinol phosphate; N(pi)-Methyl-L-histidine; beta-Alanyl-N(pi)-methyl-L-histidine; 3-(Imidazol-4-yl)-2-oxopropyl phosphate; L-Histidinal; 1-(5-Phospho-D-ribosyl)-ATP; Phosphoribosyl-AMP; Imidazole-4-acetate; Imidazol-5-yl-pyruvate; N-Formimino-L-aspartate; 4-Imidazolone-5-propanoate; 1-(5-Phosphoribosyl)imidazole-4-acetate; D-erythro-1-(Imidazol-4-yl)glycerol 3-phosphate; 1-(5'-Phosphoribosyl)-5-amino-4-imidazolecarboxamide; 5-(5-Phospho-D-ribosylaminoformimino)-1-(5-phosphoribosyl)-imidazole-4-carboxamide; N-(5'-Phospho-D-1'-ribulosylformimino)-5-amino-1-(5''-phospho-D-ribosyl)-4-imidazolecarboxamide; N-Methylhistamine; Imidazole-4-acetaldehyde; (1-Ribosylimidazole)-4-acetate; 4-Imidazolone-5-acetate; 4-(beta-Acetylaminoethyl)imidazole; Hydantoin-5-propionate; Imidazole lactate; Ergothioneine; Thiourocanic acid; 4-Oxoglutaramate; Hercynine; Methylimidazole acetaldehyde; Methylimidazoleacetic acid; N-Carbamyl-L-glutamate; Isoglutamine; Formylisoglutamine; Dihydrourocanate; S-(Hercyn-2-yl)-L-cysteine S-oxide; gamma-L-Glutamyl-S-(hercyn-2-yl)-L-cysteine S-oxide

This pathway is Histidine metabolism - Arcobacter acticola.
KEGG pathway paco00340
Class: Metabolism > Amino acid metabolism

Modules complete in this genome
  Histidine biosynthesis, PRPP => histidine (M00026)

Related pathways
  Pentose phosphate pathway; Purine metabolism; Alanine, aspartate and glutamate metabolism
